# Coenzyme metabolism > molybdenum cofactor biosynthesis > molybdenum ion insertion > bifunctional molybdopterin adenylyltransferase and molybdenumtransferase (CNX1)

Organism: Asparagus officinalis
Source: MapMan bin assignment (PLAZA 5.0)

Genes assigned to this bin (1):
- evm.TU.AsparagusV1_04.1991.V1.1

Identifier: 7.1.3.1
Parent bin: Coenzyme metabolism > molybdenum cofactor biosynthesis > molybdenum ion insertion
